Unsaturated Fatty Acid biosynthesis in Citrus clementina

Organism: Citrus clementina. PlantSEED functional roles with their genes and reactions; genes were assigned by protein similarity to curated Arabidopsis enzymes.

3-hydroxyacyl-[acyl-carrier-protein] dehydratase, FabZ form (EC 4.2.1.59)
  genes: Ciclev10026811m, Ciclev10029222m, Ciclev10030121m
  R-3-hydroxy-cis-vaccenoyl-ACPs <=> H2O + a cis-vaccen-2-enoyl-[acp]
  (R)-3-Hydroxydecanoyl-[acyl-carrier protein] <=> H2O + Trans-D2-decenoyl-ACPs
  R-3-Hydroxypalmitoyl-ACPs <=> H2O + H+ + (2E)-Hexadecenoyl-[acp]
  D-3-Hydroxydodecanoyl-[acp] <=> H2O + (2E)-Dodecenoyl-[acp]
  3-Hydroxy-octanoyl-ACPs <=> H2O + (2E)-Octenoyl-[acp]
  D-3-Hydroxyhexanoyl-[acp] <=> H2O + (2E)-Hexenoyl-[acp]
  Beta-3-hydroxybutyryl-ACPs <=> H2O + Crotonyl-ACPs
  HMA <=> H2O + (2E)-Tetradecenoyl-[acp]
  R-3-hydroxystearoyl-ACPs <=> H2O + (2E)-Octadecenoyl-[acp]
3-oxoacyl-[acyl-carrier protein] reductase (EC 1.1.1.100)
  genes: Ciclev10032120m
  NADP + (R)-3-Hydroxydecanoyl-[acyl-carrier protein] <=> NADPH + H+ + 3-oxodecanoyl-acp
  NADP + R-3-hydroxy-cis-vaccenoyl-ACPs <=> NADPH + H+ + 3-oxo-cis-vaccenoyl-ACPs
  NADPH + H+ + Acetoacetyl-ACP <=> NADP + Beta-3-hydroxybutyryl-ACPs
  NADP + D-3-Hydroxydodecanoyl-[acp] <=> NADPH + 3-oxododecanoyl-acp
  NADP + R-3-hydroxystearoyl-ACPs <=> NADPH + H+ + 3-Oxostearoyl-[acp]
  NADP + D-3-Hydroxyhexanoyl-[acp] <=> NADPH + 3-Oxohexanoyl-[acp]
  NADP + 3-Hydroxy-octanoyl-ACPs <=> NADPH + H+ + 3-oxooctanoyl-acp
  NADP + HMA <=> NADPH + 3-oxotetradecanoyl-acp
  NADP + R-3-Hydroxypalmitoyl-ACPs <=> NADPH + H+ + 3-oxohexadecanoyl-acp
Oleoyl-[acyl carrier protein] thioesterase (EC 3.1.2.14)
  genes: Ciclev10020691m, Ciclev10008435m, Ciclev10015449m, Ciclev10033687m
  H2O + H+ + Oleoyl-ACPs <=> Oleate + ACP
  H2O + Cis-vaccenoyl-ACPs <=> H+ + ACP + (Z)-11-octadecenoic acid
3-oxoacyl-[acyl-carrier-protein] synthase, KASII (EC 2.3.1.179)
  genes: Ciclev10027447m, Ciclev10027240m, Ciclev10025676m, Ciclev10007846m, Ciclev10027465m, Ciclev10025485m
  2 H+ + Malonyl-CoA + Palmitoyl-ACP <=> CoA + CO2 + 3-Oxostearoyl-[acp]

Class: Fatty acids

MetaCyc pathways covered: palmitoleate biosynthesis II (plants and bacteria); cis-vaccenate biosynthesis